Glycine biosynthesis in Brevibacterium picturae

Class: Amino-acid biosynthesis. Proteins placed by automatic annotation (unreviewed entries).

Sub-pathway: glycine from L-serine
Step 1 of 1: glycine hydroxymethyltransferase (EC 2.1.2.1). Genes: glyA (SAMN04489751_0559, A0A1H1M792), glyA (SAMN04489751_1749, A0A1H1R9R9)
  (6R)-5,10-methylene-5,6,7,8-tetrahydrofolate + glycine + H2O = (6S)-5,6,7,8-tetrahydrofolate + L-serine [RHEA:15481]
